Organism: Rattus norvegicus (translated from human by orthology)
Evidence: text mining, prediction, high-throughput screens or automatic expansion of pathway diagrams; not curated as such by hand

Text-mined or predicted regulation:
- Tbpl1 induces transcription of [this gene product] [ExTRI; PMID 12663655, 7510966, 8995290]
- Bhlha15 (Class A basic helix-loop-helix protein 15) induces transcription of [this gene product] [GEREDB; PMID 19938076]
- Neurod1 (Neurogenic differentiation factor 1) induces transcription of [this gene product] [ExTRI; PMID 14632202]
- Pax3 induces transcription of [this gene product] [ExTRI; PMID 11237412]
- Pax6 (Paired box protein Pax-6) induces transcription of [this gene product] [ExTRI; PMID 17116288]
- Pitx2 (Pituitary homeobox 2) induces transcription of [this gene product] [ExTRI; PMID 22259223]
- Pou6f2 induces transcription of [this gene product] [ExTRI; PMID 14614536]
- Tfe3 induces transcription of [this gene product] [GEREDB; PMID 10707962]
- Transcription factors without a cited paper, each regulates transcription of [this gene product]: Egr1, Foxa1 [PAZAR, DoRothEA confidence D]

Target: A6I5Y6
Identifier: A6I5Y6